MapMan bin: RNA processing > RNA surveillance > exosome complex > associated co-factor activities > exoribonuclease (RRP6L)
Species: Panicum hallii
Database: MapMan bin assignment (PLAZA 5.0)
Identifier: 16.4.1.2.1
Parent bin: RNA processing > RNA surveillance > exosome complex > associated co-factor activities

Genes assigned to this bin (3):
- Pahal.2G387500
- Pahal.9G241200
- Pahal.9G598800
